A KEGG organism pathway
Organism: Ensifer canadensis (Prokaryotes > Bacteria > Alphaproteobacteria > Ensifer)
Genes are placed on KEGG's reference pathway by orthology. The organism may not use every step.

Reactions
* Urea => CO2. Urea + H2O <=> CO2 + 2 Ammonia (R00131, EC 3.5.1.5). Catalysed by urease subunit alpha: ureC (J3R84_13510); urease subunit beta: J3R84_13525; urease subunit gamma: J3R84_13535.
* Urea => HCO3-. Urea + 2 H2O <=> HCO3- + 2 Ammonia (R13420, EC 3.5.1.5). Catalysed by urease subunit alpha: ureC; urease subunit beta: J3R84_13525; urease subunit gamma: J3R84_13535.
* Biuret => Urea-1-carboxylate. Biuret + H2O <=> Urea-1-carboxylate + Ammonia (R05563, EC 3.5.1.84). Catalysed by biuret amidohydrolase: J3R84_11730.

This pathway is Atrazine degradation - Ensifer canadensis.
KEGG pathway ecaa00791
Class: Metabolism > Xenobiotics biodegradation and metabolism
